AGORA2 Acinetobacter baumannii LAC 4: Glutamate metabolism
Organism: Acinetobacter baumannii LAC 4
10 reactions and 11 genes.

reaction | equation | compartment | EC | gene rule | PMID
GLUR: glutamate racemase | D-Glutamate ⇌ L-glutamate | cytosol | 5.1.1.3 | RR41_RS00415 or RR41_RS17095 | -
ALATA_L: L-Alanine Transaminase | 2-Oxoglutarate + L-alanine ⇌ L-glutamate + Pyruvate | cytosol | 2.6.1.2 | - | -
GLNS: Glutamine Synthetase | ATP + L-glutamate + Ammonium → ADP + L-glutamine + H+ + phosphate | cytosol | 6.3.1.2 | RR41_RS05645 | -
GLUN: glutaminase | L-glutamine + H2O → L-glutamate + Ammonium | cytosol | 1.4.1.13, 1.4.7.1, 3.5.1.2, 3.5.1.38, 4.3.3.6, 6.3.4.2, 6.3.5.2, 6.3.5.4, 6.3.5.5 | RR41_RS08740 or RR41_RS14985 | -
GLUDxi: glutamate dehydrogenase (NAD) | L-glutamate + H2O + NAD+ → 2-Oxoglutarate + H+ + NADH + Ammonium | cytosol | 1.4.1.4 | RR41_RS01855 | -
ABTA: 4-aminobutyrate transaminase | 4-Aminobutanoate + 2-Oxoglutarate → L-glutamate + Succinic semialdehyde | cytosol | 2.6.1.19 | RR41_RS01110 | -
GLUDy: glutamate dehydrogenase (NADP) | L-glutamate + H2O + NADP+ ⇌ 2-Oxoglutarate + H+ + NADPH + Ammonium | cytosol | 1.4.1.4 | RR41_RS09055 or RR41_RS01855 | -
GLUOX: L-Glutamate:NADP+ oxidoreductase (transaminating) | 2 L-glutamate + NADP+ ⇌ 2-Oxoglutarate + L-glutamine + H+ + NADPH | cytosol | 1.4.1.13 | RR41_RS01595 and RR41_RS01600 | -
P5CD: 1-pyrroline-5-carboxylate dehydrogenase | 1-Pyrroline-5-carboxylate + 2 H2O + NAD+ → L-glutamate + H+ + NADH | cytosol | 1.5.1.12 | RR41_RS11910 | -
PUTA3: 1-pyrroline-5-carboxylate dehydrogenase | L-Glutamate 5-semialdehyde + H2O + NAD+ → L-glutamate + 2 H+ + NADH | cytosol | 1.5.1.12 | RR41_RS11910 | -